Fatty acid biosynthesis in Pseudoduganella armeniaca

Class: Lipid metabolism. Proteins placed by automatic annotation (unreviewed entries).

Member: enoyl-[acyl-carrier-protein] reductase (NADH) (EC 1.3.1.9). Genes: C9I28_11855 (A0A2R4C9L2)
  a 2,3-saturated acyl-[ACP] + NAD(+) = a (2E)-enoyl-[ACP] + NADH + H(+) [RHEA:10240]
Member: beta-ketoacyl-[acyl-carrier-protein] synthase III (EC 2.3.1.180). Genes: fabH (C9I28_19410, A0A2R4CD37)
  malonyl-[ACP] + acetyl-CoA + H(+) = 3-oxobutanoyl-[ACP] + CO2 + CoA [RHEA:12080]
Member: 3-oxoacyl-[acyl-carrier-protein] reductase (EC 1.1.1.100). Genes: fabG (C9I28_19400, A0A2R4CDC2)
  a (3R)-hydroxyacyl-[ACP] + NADP(+) = a 3-oxoacyl-[ACP] + NADPH + H(+) [RHEA:17397]
Member: beta-ketoacyl-[acyl-carrier-protein] synthase I (EC 2.3.1.41); beta-ketoacyl-[acyl-carrier-protein] synthase II (EC 2.3.1.179). Genes: fabF (C9I28_19390, A0A2R4CDL0)
  a fatty acyl-[ACP] + malonyl-[ACP] + H(+) = a 3-oxoacyl-[ACP] + holo-[ACP] + CO2 [RHEA:22836]
  (9Z)-hexadecenoyl-[ACP] + malonyl-[ACP] + H(+) = 3-oxo-(11Z)-octadecenoyl-[ACP] + holo-[ACP] + CO2 [RHEA:55040]
Other members. Genes: C9I28_05645 (A0A2R4C6N7), acpP (C9I28_19395, A0A2R4CD39)
